# Protein biosynthesis > translation initiation > eIF2A-eIF5B initiator tRNA carrier complex > Met-tRNA positioning component eIF5B

Organism: Coffea canephora
Source: MapMan bin assignment (PLAZA 5.0)

Genes assigned to this bin (1):
- Cc10_g14600

Identifier: 17.4.3.2
Parent bin: Protein biosynthesis > translation initiation > eIF2A-eIF5B initiator tRNA carrier complex
